CTP biosynthesis via salvage pathway in Velocimicrobium porci

Class: Pyrimidine metabolism. Proteins placed by automatic annotation (unreviewed entries).

Sub-pathway: CTP from cytidine
Step 1 of 3: uridine/cytidine kinase (EC 2.7.1.48). Genes: udk (FYJ58_01530, A0A6L5XUT7)
  cytidine + ATP = CMP + ADP + H(+) [RHEA:24674]
  uridine + ATP = UMP + ADP + H(+) [RHEA:16825]
